Organism: Flavobacterium cellulosilyticum. Proteins placed by automatic annotation (unreviewed entries).

Member: starch synthase (EC 2.4.1.21). Genes: glgA (E0F76_18085, A0A4R5C4K2)
  [(1->4)-alpha-D-glucosyl](n) + ADP-alpha-D-glucose = [(1->4)-alpha-D-glucosyl](n+1) + ADP + H(+) [RHEA:18189]
Other members. Genes: glgB (E0F76_18100, A0A4R5C2P3)

Pathway: glycogen biosynthesis (glycan biosynthesis) in Flavobacterium cellulosilyticum.
